TCA cycle, glyoxylate bypass in Basilea psittacipulmonis DSM 24701

Genome GCF_000743945.1 (Betaproteobacteria); 2 of 2 orthologous groups present.

- AceA, Isocitrate lyase (COG2224; EC 4.1.3.1): IX83_RS07065 (WP_038500746.1, 533 aa)
  D-threo-isocitrate = glyoxylate + succinate
- AceB, Malate synthase (COG2225; EC 2.3.3.9): IX83_RS07060 (WP_038500743.1, 722 aa)
  glyoxylate + acetyl-CoA + H2O = (S)-malate + CoA + H(+)
